A KEGG organism pathway
Organism: Lentibacillus sp. CBA3610 (Prokaryotes > Bacteria > Bacilli > Lentibacillus)
Genes are placed on KEGG's reference pathway by orthology. The organism may not use every step.
Only part of this genome's gene assignments is listed here.

Reactions:
- L-Tryptophan => L-Formylkynurenine. L-Tryptophan + Oxygen <=> L-Formylkynurenine (R00678, EC 1.13.11.11). Catalysed by tryptophan 2,3-dioxygenase: kynA (Len3610_19980).
- L-Formylkynurenine => L-Kynurenine. L-Formylkynurenine + H2O <=> Formate + L-Kynurenine (R01959, EC 3.5.1.9). Catalysed by arylformamidase: kynB (Len3610_19985).
- 3-Hydroxy-L-kynurenine => 3-Hydroxyanthranilate. 3-Hydroxy-L-kynurenine + H2O <=> 3-Hydroxyanthranilate + L-Alanine (R02668, EC 3.7.1.3). Catalysed by kynureninase: kynU (Len3610_19990).
- 3-Hydroxyanthranilate => Cinnavalininate. 2 3-Hydroxyanthranilate + 4 Oxygen <=> Cinnavalininate + 2 Superoxide + 2 Hydrogen peroxide + 2 H+ (R02670, EC 1.11.1.6). Catalysed by catalase: Len3610_17065, Len3610_18110.
- Indole-3-acetaldehyde => Indole-3-acetate. Indole-3-acetaldehyde + NAD+ + H2O <=> Indole-3-acetate + NADH + H+ (R02678, EC 1.2.1.3). Catalysed by aldehyde dehydrogenase (NAD+): Len3610_00445, Len3610_06260.
- L-Formylkynurenine => Formylanthranilate. L-Formylkynurenine + H2O <=> Formylanthranilate + L-Alanine (R03936, EC 3.7.1.3). Catalysed by kynureninase: kynU.
- Formylanthranilate => Anthranilate. Formylanthranilate + H2O <=> Formate + Anthranilate (R00988, EC 3.5.1.9). Catalysed by arylformamidase: kynB.
- L-Kynurenine => Anthranilate. L-Kynurenine + H2O <=> Anthranilate + L-Alanine (R00987, EC 3.7.1.3). Catalysed by kynureninase: kynU.
- 2-Oxoadipate => Glutaryl-CoA. 2-Oxoadipate + CoA + NAD+ <=> Glutaryl-CoA + CO2 + NADH + H+ (R01933, EC 1.2.1.-). Catalysed by dihydrolipoyl dehydrogenase: lpdA (Len3610_06380); 2-oxoglutarate dehydrogenase E2 component (dihydrolipoamide succinyltransferase): odhB (Len3610_01510).
- 5-Hydroxy-N-formylkynurenine => 5-Hydroxykynurenine. 5-Hydroxy-N-formylkynurenine + H2O <=> 5-Hydroxykynurenine + Formate (R04911, EC 3.5.1.9). Catalysed by arylformamidase: kynB.
- 5-Hydroxyindoleacetaldehyde => 5-Hydroxyindoleacetate. 5-Hydroxyindoleacetaldehyde + NAD+ + H2O <=> 5-Hydroxyindoleacetate + H+ + NADH (R04903, EC 1.2.1.3). Catalysed by aldehyde dehydrogenase (NAD+): Len3610_00445, Len3610_06260.

The pathway described above: Tryptophan metabolism - Lentibacillus sp. CBA3610
KEGG pathway lex00380
Class: Metabolism > Amino acid metabolism
